Nutrient uptake > metal homeostasis > copper > regulation > copper homeostasis co-regulator (KIN17)
Populus trichocarpa, MapMan bin assignment (PLAZA 5.0)

Identifier: 25.4.3.1.2
Parent bin: Nutrient uptake > metal homeostasis > copper > regulation

Genes assigned to this bin (2):
- LOC7458149 (KIN17-like protein)
- LOC7487955 (KIN17-like protein)
